Ascorbate and aldarate metabolism - Gimesia algae
KEGG pathway gax00053
Organism: Gimesia algae (Prokaryotes > Bacteria > Planctomycetota > Gimesia)
Derived from the reference map by orthology, which does not show that the pathway is active here.
Only part of this genome's gene assignments is listed here.
Class: Metabolism > Carbohydrate metabolism

[Reactions]
* UDP-glucose => UDP-glucuronate. UDP-glucose + H2O + 2 NAD+ <=> UDP-glucuronate + 2 NADH + 2 H+ (R00286, EC 1.1.1.22). Catalysed by UDPglucose 6-dehydrogenase: tuaD (Pan161_09930).
* L-Gulonate <=> L-Gulono-1,4-lactone. L-Gulono-1,4-lactone + H2O <=> L-Gulonate (R02933, EC 3.1.1.17). Catalysed by gluconolactonase: gnl_1 (Pan161_02290), gnl_2 (Pan161_03200), gnl_3 (Pan161_24290), gnl_5 (Pan161_45390).
* D-Glucuronolactone <=> D-Glucarate. D-Glucuronolactone + NAD+ + 2 H2O <=> D-Glucarate + NADH + H+ (R02957, EC 1.2.1.3). Catalysed by aldehyde dehydrogenase (NAD+): puuC_1 (Pan161_32600), feaB (Pan161_40030).
* 2,5-Dioxopentanoate <=> 2-Oxoglutarate. 2,5-Dioxopentanoate + NADP+ + H2O <=> 2-Oxoglutarate + NADPH + H+ (R00264, EC 1.2.1.26, 1.2.1.3). Catalysed by aldehyde dehydrogenase (NAD+): puuC_1, feaB; 2,5-dioxopentanoate dehydrogenase: aldH (Pan161_35070).
* D-Galactaro-1,4-lactone <=> 5-Dehydro-4-deoxy-D-glucarate (R10847, EC 5.5.1.27). Catalysed by D-galactarolactone cycloisomerase: yitF (Pan161_16280).

[Modules complete in this genome]
* UDP-GlcA/GalA biosynthesis, UDP-Glc => UDP-GlcA => UDP-GalA (M00999)
